A KEGG organism pathway
Organism: Paenibacillus yonginensis (Prokaryotes > Bacteria > Bacilli > Paenibacillus)
Derived from the reference map by orthology, which does not show that the pathway is active here.

Reaction sequence 1
(1) D-Ribulose 5-phosphate + Formaldehyde <=> D-arabino-Hex-3-ulose 6-phosphate (R05338, EC 4.1.2.43). Catalysed by 3-hexulose-6-phosphate synthase: AWM70_20320.
(2) D-arabino-Hex-3-ulose 6-phosphate <=> D-Fructose 6-phosphate (R05339, EC 5.3.1.27). Catalysed by 6-phospho-3-hexuloisomerase: AWM70_20315.
(3) D-Fructose 6-phosphate => D-Fructose 1,6-bisphosphate. ATP + D-Fructose 6-phosphate <=> ADP + D-Fructose 1,6-bisphosphate (R00756, EC 2.7.1.11). Catalysed by 6-phosphofructokinase 1: AWM70_03980.
(4) D-Fructose 1,6-bisphosphate <=> D-Glyceraldehyde 3-phosphate. D-Fructose 1,6-bisphosphate <=> Glycerone phosphate + D-Glyceraldehyde 3-phosphate (R01068, EC 4.1.2.13). Catalysed by fructose-bisphosphate aldolase, class II: AWM70_18465.

Reaction sequence 2
(1) 3-Phospho-D-glycerate => 3-Phosphonooxypyruvate. 3-Phospho-D-glycerate + NAD+ <=> 3-Phosphonooxypyruvate + NADH + H+ (R01513, EC 1.1.1.95). Catalysed by D-3-phosphoglycerate dehydrogenase / 2-oxoglutarate reductase: AWM70_09980.
(2) 3-Phosphonooxypyruvate => O-Phospho-L-serine. O-Phospho-L-serine + 2-Oxoglutarate <=> 3-Phosphonooxypyruvate + L-Glutamate (R04173, EC 2.6.1.52). Catalysed by phosphoserine aminotransferase: AWM70_02955.
(3) O-Phospho-L-serine => L-Serine. O-Phospho-L-serine + H2O <=> L-Serine + Orthophosphate (R00582, EC 3.1.3.3). Catalysed by phosphoserine phosphatase: AWM70_08625.

Further reactions
- Glycine => L-Serine. 5,10-Methylenetetrahydrofolate + Glycine + H2O <=> Tetrahydrofolate + L-Serine (R00945, EC 2.1.2.1). Catalysed by glycine hydroxymethyltransferase: AWM70_17470.
- 2-Phospho-D-glycerate <=> Phosphoenolpyruvate. 2-Phospho-D-glycerate <=> Phosphoenolpyruvate + H2O (R00658, EC 4.2.1.11). Catalysed by enolase 1/2/3: eno (AWM70_18110).
- Phosphoenolpyruvate => Oxaloacetate. Orthophosphate + Oxaloacetate <=> H2O + Phosphoenolpyruvate + CO2 (R00345, EC 4.1.1.31). Catalysed by phosphoenolpyruvate carboxylase: AWM70_16325.
- Oxaloacetate => (S)-Malate. (S)-Malate + NAD+ <=> Oxaloacetate + NADH + H+ (R00342, EC 1.1.1.37). Catalysed by malate dehydrogenase: AWM70_03475.
- Acetate <=> Acetyl phosphate. ATP + Acetate <=> ADP + Acetyl phosphate (R00315, EC 2.7.2.1). Catalysed by acetate kinase: AWM70_09625.
- Acetate <=> Acetyl-CoA. ATP + Acetate + CoA <=> AMP + Diphosphate + Acetyl-CoA (R00235, EC 6.2.1.1). Catalysed by acetyl-CoA synthetase: AWM70_06445, AWM70_10760.
- (2R)-3-Sulfolactate => 3-Sulfopyruvate. (2R)-3-Sulfolactate + NAD+ <=> 3-Sulfopyruvate + NADH + H+ (R07136, EC 1.1.1.37). Catalysed by malate dehydrogenase: AWM70_03475.
- D-Fructose 1,6-bisphosphate => D-Fructose 6-phosphate. D-Fructose 1,6-bisphosphate + H2O <=> D-Fructose 6-phosphate + Orthophosphate (R00762, EC 3.1.3.11). Catalysed by fructose-1,6-bisphosphatase III: AWM70_20105.
- L-Serine => 5,10-Methylenetetrahydromethanopterin. L-Serine + 5,6,7,8-Tetrahydromethanopterin <=> 5,10-Methylenetetrahydromethanopterin + Glycine + H2O (R09099, EC 2.1.2.1). Catalysed by glycine hydroxymethyltransferase: AWM70_17470.
- 2-Phospho-D-glycerate <=> 3-Phospho-D-glycerate (R01518, EC 5.4.2.11, 5.4.2.12). Catalysed by 2,3-bisphosphoglycerate-dependent phosphoglycerate mutase: gpmA (AWM70_04615); 2,3-bisphosphoglycerate-independent phosphoglycerate mutase: AWM70_18115; 2,3-bisphosphoglycerate-dependent phosphoglycerate mutase: AWM70_03815.
- Formate => CO2. Formate + NAD+ <=> H+ + CO2 + NADH (R00519, EC 1.17.1.9). Catalysed by formate dehydrogenase major subunit: AWM70_12755.
- Acetyl-CoA => Pyruvate. 2 Reduced ferredoxin + Acetyl-CoA + CO2 + 2 H+ <=> 2 Oxidized ferredoxin + Pyruvate + CoA (R01196, EC 1.2.7.1). Catalysed by pyruvate ferredoxin oxidoreductase alpha subunit: AWM70_07840; pyruvate ferredoxin oxidoreductase gamma subunit: AWM70_07835.
- S-(Hydroxymethyl)glutathione => S-Formylglutathione. S-(Hydroxymethyl)glutathione + NAD+ <=> S-Formylglutathione + NADH + H+ (R06983, EC 1.1.1.284). Catalysed by S-(hydroxymethyl)glutathione dehydrogenase / alcohol dehydrogenase: AWM70_07680.

The pathway described above: Methane metabolism - Paenibacillus yonginensis
KEGG pathway pyg00680
Class: Metabolism > Energy metabolism

Modules complete in this genome
- Serine biosynthesis, glycerate-3P => serine (M00020)
- Formaldehyde assimilation, ribulose monophosphate pathway (M00345)
